# Hematopoietic cell lineage - Neogale vison (American mink)
KEGG pathway nvs04640
Organism: Neogale vison (American mink) (Eukaryotes > Animals > Mammals > Carnivora)
Projected from a reference pathway through KEGG orthologs, so not all of it need apply to this organism.
Class: Organismal Systems > Immune system

Blood-cell development progresses from a hematopoietic stem cell (HSC), which can undergo either self-renewal or differentiation into a multilineage committed progenitor cell: a common lymphoid progenitor (CLP) or a common myeloid progenitor (CMP). A CLP gives rise to the lymphoid lineage of white blood cells or leukocytes-the natural killer (NK) cells and the T and B lymphocytes. A CMP gives rise to the myeloid lineage, which comprises the rest of the leukocytes, the erythrocytes (red blood cells), and the megakaryocytes that produce platelets important in blood clotting. Cells undergoing these differentiation process express a stage- and lineage-specific set of surface markers. Therefore cellular stages are identified by the specific expression patterns of these genes.

## Genes
  DNTT (122900966): DNA nucleotidylexotransferase [K00977; EC 2.7.7.31]
  CD38 (122890459): ADP-ribosyl cyclase/cyclic ADP-ribose hydrolase 1 [K01242; EC 3.2.2.6, 2.4.99.20]
  MME (122908622): neprilysin [K01389; EC 3.4.24.11]
  TNF (122899945): tumor necrosis factor isoform X1 [K03156]
  CD55 (122918736): complement decay-accelerating factor isoform X1 [K04006]
  CD59 (122912828): CD59 glycoprotein [K04008]
  122918733: complement receptor type 2 [K04012]
  IL1A (122915761): interleukin-1 alpha [K04383]
  IL1R1 (122916395): interleukin-1 receptor type 1 [K04386]
  IL1R2 (122916394): interleukin 1 receptor type II [K04387]
  CD14 (122890567): monocyte differentiation antigen CD14 [K04391]
  IL1B (122915760): interleukin-1 beta [K04519]
  122891729: interleukin 3 [K04736]
  IL3RA (122896393): interleukin-3 receptor subunit alpha isoform X1 [K04737]
  IL6R (122918234): interleukin-6 receptor subunit alpha isoform X1 [K05055]
  IL11RA (122917503): interleukin 11 receptor alpha [K05056]
  CSF3R (122898661): granulocyte colony-stimulating factor receptor isoform X1 [K05061]
  IL5RA (122910630): interleukin 5 receptor alpha [K05067]
  IL2RA (122891223): interleukin-2 receptor subunit alpha [K05068]
  IL4R (122895383): interleukin-4 receptor subunit alpha isoform X1 [K05071]
  IL7R (122895420): interleukin-7 receptor subunit alpha [K05072]
  IL9R (122895452): interleukin 9 receptor [K05073]
  EPOR (122909708): erythropoietin receptor [K05079]
  CSF1R (122894134): macrophage colony-stimulating factor 1 receptor [K05090; EC 2.7.10.1]
  KIT (122890087): mast/stem cell growth factor receptor Kit isoform X1 [K05091; EC 2.7.10.1]
  FLT3 (122906985): receptor-type tyrosine-protein kinase FLT3 [K05092; EC 2.7.10.1]
  IL6 (122904064): interleukin-6 [K05405]
  IL11 (122913935): interleukin 11 [K05417]
  CSF3 (122906294): granulocyte colony-stimulating factor [K05423]
  CSF2 (122901675): granulocyte-macrophage colony-stimulating factor [K05427]
  IL5 (122901633): interleukin-5 [K05428]
  IL4 (122901601): interleukin-4 [K05430]
  IL7 (122904498): interleukin-7 [K05431]
  EPO (122895703): LOW QUALITY PROTEIN: erythropoietin [K05437]
  CSF1 (122900302): macrophage colony-stimulating factor 1 isoform X1 [K05453]
  FLT3LG (122911823): fms-related tyrosine kinase 3 ligand isoform X1 [K05454]
  KITLG (122892537): kit ligand isoform X1 [K05461]
  CD44 (122912838): CD44 antigen [K06256]
  CD36 (122904760): platelet glycoprotein 4 [K06259]
  GP5 (122910120): platelet glycoprotein V [K06260]
  GP1BA (122906667): platelet glycoprotein Ib alpha chain [K06261]
  GP1BB (122903617): platelet glycoprotein Ib beta chain [K06262]
  GP9 (122910603): platelet glycoprotein IX [K06263]
  122918028: T-cell surface glycoprotein CD1 [K06448]
  122918029: T-cell surface glycoprotein CD1 [K06448]
  122918031: T-cell surface glycoprotein CD1 [K06448]
  122918032: T-cell surface glycoprotein CD1 [K06448]
  122918033: T-cell surface glycoprotein CD1 [K06448]
  122918034: T-cell surface glycoprotein CD1 [K06448]
  122918035: T-cell surface glycoprotein CD1 [K06448]
  CD1D (122918851): antigen-presenting glycoprotein CD1d [K06448]
  122918868: T-cell surface glycoprotein CD1 [K06448]
  CD2 (122898808): T-cell surface antigen CD2 [K06449]
  CD3D (122912335): T-cell surface glycoprotein CD3 delta chain [K06450]
  CD3E (122912333): T-cell surface glycoprotein CD3 epsilon chain [K06451]
  CD3G (122912334): T-cell surface glycoprotein CD3 gamma chain [K06452]
  CD4 (122891290): T-cell surface glycoprotein CD4 isoform X1 [K06454]
  CD5 (122914543): T-cell surface glycoprotein CD5 [K06455]
  CD7 (122907505): T-cell surface glycoprotein CD7 [K06457]
  CD8A (122915749): T-cell surface glycoprotein CD8 alpha chain [K06458]
  CD8B (122915750): T-cell surface glycoprotein CD8 beta chain [K06459]
  CD9 (122891338): CD9 antigen [K06460]
  ITGAM (122895701): integrin alpha-M isoform X1 [K06461]
  CD19 (122895813): B-lymphocyte antigen CD19 [K06465]
  MS4A1 (122914535): B-lymphocyte antigen CD20 [K06466]
  CD22 (122913818): B-cell receptor CD22 isoform X1 [K06467]
  FCER2 (122910787): low affinity immunoglobulin epsilon Fc receptor [K06468]
  122890142: CD24 antigen [K06469]
  122896913: CD24 antigen [K06469]
  122897230: CD24 antigen [K06469]
  122897238: CD24 antigen [K06469]
  CD24 (122898527): signal transducer CD24 [K06469]
  122910126: CD24 antigen [K06469]
  122911762: myeloid cell surface antigen CD33-like [K06473]
  CD34 (122918727): CD34 antigen [K06474]
  CD37 (122911830): CD37 antigen [K06475]
  ITGA2B (122906138): integrin alpha-IIb [K06476]
  ITGA1 (122894384): integrin alpha-1 [K06480]
  ITGA2 (122894367): integrin alpha-2 [K06481]
  ITGA3 (122906591): integrin alpha-3 [K06482]
  ITGA4 (122902649): integrin alpha-4 isoform X1 [K06483]
  ITGA5 (122892628): integrin alpha-5 [K06484]
  ITGA6 (122902595): integrin alpha-6 isoform X1 [K06485]
  ITGB3 (122906101): integrin beta-3 [K06493]
  FCGR1A (122900472): high affinity immunoglobulin gamma Fc receptor I isoform X1 [K06498]
  TFRC (122908843): transferrin receptor [K06503]
  122919161: glycophorin A [K06575]
  122904655: MHC class II antigen [K06752]
  122904716: MHC class II antigen [K06752]
  122911007: MHC class II antigen [K06752]
  122911034: MHC class II antigen [K06752]
  122911086: MHC class II antigen [K06752]
  122911149: MHC class II antigen [K06752]
  122911160: MHC class II antigen [K06752]
  122911197: MHC class II antigen [K06752]
  122911212: MHC class II antigen [K06752]
  122911237: MHC class II antigen [K06752]
  122911244: MHC class II antigen [K06752]
  122911252: MHC class II antigen [K06752]
  122911259: MHC class II antigen [K06752]
  THPO (122910499): thrombopoietin [K06854]
  ANPEP (122893426): aminopeptidase N [K11140; EC 3.4.11.2]
